# Mucin type O-glycan biosynthesis - Betta splendens (Siamese fighting fish)
KEGG pathway bspl00512
Organism: Betta splendens (Siamese fighting fish) (Eukaryotes > Animals > Fishes > other Teleostei)
The steps and any description are KEGG's general ones. This genome's genes are matched to them by orthology.
Class: Metabolism > Glycan biosynthesis and metabolism

O-glycan biosynthesis, mucin type core (module M00056, partly present)
1) [Protein]-L-serine + UDP-N-acetyl-D-galactosamine => Tn antigen. UDP-N-acetyl-D-galactosamine + [Protein]-L-serine <=> UDP + Tn antigen (R05907, EC 2.4.1.41). Catalysed by polypeptide N-acetylgalactosaminyltransferase: galnt1 (114842539), galnt3 (114846790), galnt13 (114847450), 114847519, galnt16 (114848533), galnt7 (114851407), galnt18b (114851829), galnt2 (114852415), galnt11 (114853957), 114856774, 114856947, 114856957, galnt6 (114858480), galnt9 (114861833), 114863171, 114865760, galnt4 (114865765), galnt12 (114865766), galnt17 (114867855), 114869446.
2) Tn antigen => Thomsen-Friedenreich antigen. UDP-D-galactose + Tn antigen <=> UDP + Thomsen-Friedenreich antigen (R05908, EC 2.4.1.122). Catalysed by glycoprotein-N-acetylgalactosamine 3-beta-galactosyltransferase: c1galt1lb (114856336), c1galt1la (114859176), c1galt1a (114865681); C1GALT1-specific chaperone 1: c1galt1c1 (114863893).
3) Thomsen-Friedenreich antigen => (Gal)1 (GalNAc)1 (GlcNAc)1 (Ser/Thr)1. UDP-N-acetyl-D-glucosamine + Thomsen-Friedenreich antigen <=> UDP + G00025 (R05912, EC 2.4.1.102). Catalysed by beta-1,3-galactosyl-O-glycosyl-glycoprotein beta-1,6-N-acetylglucosaminyltransferase: 114863217.
4) From the product of step 1: Tn antigen => (GalNAc)1 (GlcNAc)1 (Ser/Thr)1. Reaction R05909. No gene is listed for this step.
5) (GalNAc)1 (GlcNAc)1 (Ser/Thr)1 => (GalNAc)1 (GlcNAc)2 (Ser/Thr)1. Reaction R05915. No gene is listed for this step.
6) From the product of step 1: Tn antigen => (GalNAc)1 (GlcNAc)1 (Ser/Thr)1. UDP-N-acetyl-D-glucosamine + Tn antigen <=> UDP + G00031 (R05910, EC 2.4.1.102). Catalysed by beta-1,3-galactosyl-O-glycosyl-glycoprotein beta-1,6-N-acetylglucosaminyltransferase: 114863217.

Further reactions
  Tn antigen => Sialyl-Tn antigen. CMP-N-acetylneuraminate + Tn antigen <=> CMP + Sialyl-Tn antigen (R05911, EC 2.4.3.3). Catalysed by alpha-N-acetylgalactosaminide alpha-2,6-sialyltransferase (sialyltransferase 7A): 114845806.
  Thomsen-Friedenreich antigen => Sialyl T antigen. CMP-N-acetylneuraminate + Thomsen-Friedenreich antigen <=> CMP + Sialyl T antigen (R05913, EC 2.4.3.4). Catalysed by beta-galactoside alpha-2,3-sialyltransferase (sialyltransferase 4A): 114865468; beta-galactoside alpha-2,3-sialyltransferase (sialyltransferase 4B): st3gal2 (114857303).
  Sialyl T antigen => (Gal)1 (GalNAc)1 (Neu5Ac)2 (Ser/Thr)1. CMP-N-acetylneuraminate + Sialyl T antigen <=> CMP + G00027 (R05914, EC 2.4.3.3, 2.4.3.7). Catalysed by N-acetylgalactosaminide alpha-2,6-sialyltransferase (sialyltransferase 7C): st6galnac3 (114844082); N-acetylgalactosaminide alpha-2,6-sialyltransferase (sialyltransferase 7D): st6galnac4 (114867100); alpha-N-acetylgalactosaminide alpha-2,6-sialyltransferase (sialyltransferase 7A): 114845806; alpha-N-acetylgalactosaminide alpha-2,6-sialyltransferase (sialyltransferase 7B): st6galnac (114846338), st6galnac2 (114861020).
  Thomsen-Friedenreich antigen => (Gal)1 (GalNAc)1 (Neu5Ac)1 (Ser/Thr)1. CMP-N-acetylneuraminate + Thomsen-Friedenreich antigen <=> CMP + G10794 (R12704, EC 2.4.3.3). Catalysed by alpha-N-acetylgalactosaminide alpha-2,6-sialyltransferase (sialyltransferase 7A): 114845806; alpha-N-acetylgalactosaminide alpha-2,6-sialyltransferase (sialyltransferase 7B): st6galnac, st6galnac2.
  Thomsen-Friedenreich antigen => (Gal)1 (GalNAc)1 (GlcNAc)1 (Ser/Thr)1. UDP-N-acetyl-D-glucosamine + Thomsen-Friedenreich antigen <=> UDP + G13153 (R12705). Catalysed by beta-1,3-N-acetylglucosaminyltransferase 3: 114852890, 114854074, 114854075, 114854125, 114854126, 114854127, 114854343, 114854344, 114854629, 114854649.
  (GalNAc)1 (GlcNAc)1 (Ser/Thr)1 => (Gal)1 (GalNAc)1 (GlcNAc)1 (Ser/Thr)1. UDP-D-galactose + G00031 <=> UDP + G00032 (R07628, EC 2.4.1.-). Catalysed by beta-1,4-galactosyltransferase 5: b4galt5 (114858435).
